Organism: Acinetobacter pragensis. Proteins placed by automatic annotation (unreviewed entries).

Sub-pathway: UDP-N-acetyl-alpha-D-glucosamine from N-acetyl-alpha-D-glucosamine 1-phosphate
Step 1 of 1: UDP-N-acetylglucosamine diphosphorylase (EC 2.7.7.23); glucosamine-1-phosphate N-acetyltransferase (EC 2.3.1.157). Genes: glmU (AZH43_05590, A0A151Y5W0)
  N-acetyl-alpha-D-glucosamine 1-phosphate + UTP + H(+) = UDP-N-acetyl-alpha-D-glucosamine + diphosphate [RHEA:13509]
  alpha-D-glucosamine 1-phosphate + acetyl-CoA = N-acetyl-alpha-D-glucosamine 1-phosphate + CoA + H(+) [RHEA:13725]

Pathway: UDP-N-acetyl-alpha-D-glucosamine biosynthesis (nucleotide-sugar biosynthesis) in Acinetobacter pragensis.
